A KEGG organism pathway
Organism: Arcanobacterium buesumense (Prokaryotes > Bacteria > Actinomycetota > Arcanobacterium)
Derived from the reference map by orthology, which does not show that the pathway is active here.

Genes
* HC352_03625: 3'-5' exonuclease [K02342; EC 2.7.7.7]
* HC352_06840: DNA polymerase III subunit epsilon [K02342; EC 2.7.7.7]
* dnaE (HC352_03270): DNA polymerase III subunit alpha [K02337; EC 2.7.7.7]
* HC352_08125: DNA polymerase III subunit gamma and tau [K02343; EC 2.7.7.7]
* HC352_08410: DNA polymerase III subunit delta' [K02341; EC 2.7.7.7]
* holA (HC352_04850): DNA polymerase III subunit delta [K02340; EC 2.7.7.7]
* dnaN (HC352_00010): DNA polymerase III subunit beta [K02338; EC 2.7.7.7]
* dnaB (HC352_08825): replicative DNA helicase [K02314; EC 5.6.2.3]
* HC352_03350: DNA primase [K02316; EC 2.7.7.101]
* HC352_02310: single-stranded DNA-binding protein [K03111]
* HC352_08850: single-stranded DNA-binding protein [K03111]
* HC352_00540: ribonuclease HI [K03469; EC 3.1.26.4]
* HC352_02835: ribonuclease HII [K03470; EC 3.1.26.4]
* HC352_02140: DNA ligase (NAD(+)) LigA [K01972; EC 6.5.1.2]

Name of this pathway: DNA replication - Arcanobacterium buesumense
KEGG pathway arca03030
Class: Genetic Information Processing > Replication and repair
